DNA replication in Acidianus ambivalens

Class: Genetic information processing. Proteins placed by automatic annotation (unreviewed entries).

Member: ribonucleoside-diphosphate reductase (EC 1.17.4.1). Genes: D1866_01840 (A0A650CTW5)
  a 2'-deoxyribonucleoside 5'-diphosphate + [thioredoxin]-disulfide + H2O = a ribonucleoside 5'-diphosphate + [thioredoxin]-dithiol [RHEA:23252]
